One subsystem of AGORA2 Alcaligenes faecalis subsp faecalis NBRC 13111, a genome-scale metabolic model of Alcaligenes faecalis subsp faecalis NBRC 13111, version 2.01: 56 reactions and 35 genes.

- AMP + ATP <-> 2 ADP in the cytosol. Adenylate Kinase (EC 2.7.4.3), encoded by g.239717.CDS.3703.
- ATP -> 3,5-cyclic AMP(1-) + Diphosphate in the cytosol. Adenylate Cyclase (EC 4.6.1.1), encoded by (g.239717.CDS.3210 or g.239717.CDS.3219) or (g.239717.CDS.3210 or g.239717.CDS.3219).
- 3,5-cyclic AMP(1-) + Water -> AMP + proton in the cytosol. 3, 5-Cyclic-Nucleotide Phosphodiesterase (EC 3.1.4.17, 3.1.4.53), encoded by g.239717.CDS.3194 or g.239717.CDS.1893.
- AMP + Water + proton -> IMP + Ammonium in the cytosol. Adenosine Monophosphate Deaminase (EC 3.5.4.17, 3.5.4.6), encoded by g.239717.CDS.1185 or g.239717.CDS.2507.
- L-aspartate + GTP + IMP -> N6-(1,2-Dicarboxyethyl)-AMP + GDP + 2 proton + hydrogenphosphate in the cytosol. Adenylosuccinate Synthase (EC 6.3.4.4), encoded by g.239717.CDS.862.
- Water + IMP + Nicotinamide adenine dinucleotide -> proton + Nicotinamide adenine dinucleotide - reduced + Xanthosine 5-phosphate in the cytosol. IMP Dehydrogenase (EC 1.1.1.205), encoded by g.239717.CDS.715 or g.239717.CDS.704.
- ATP + L-glutamine + Water + Xanthosine 5-phosphate -> AMP + L-glutamate + GMP + 2 proton + Diphosphate in the cytosol. GMP Synthase (EC 6.3.5.2), encoded by g.239717.CDS.481.
- ATP + GMP <-> ADP + GDP in the cytosol. Guanylate Kinase (GMP:ATP) (EC 2.7.4.8), encoded by g.239717.CDS.968 or g.239717.CDS.968.
- dATP + GMP <-> dADP + GDP in the cytosol. guanylate kinase (GMPdATP) (EC 2.7.4.8), encoded by g.239717.CDS.968.
- ATP + dADP <-> ADP + dATP in the cytosol. Nucleoside-Diphosphate Kinase (ATP:dADP) (EC 2.7.4.6), encoded by g.239717.CDS.861.
- ATP + dAMP(2-) <-> ADP + dADP in the cytosol. ATP:AMP Phosphotransferase Ec:2.7.4.11, encoded by g.239717.CDS.3703.
- GMP + Water -> Guanosine + hydrogenphosphate in the cytosol. 5-Nucleotidase (GMP) (EC 3.1.3.5), encoded by g.239717.CDS.2742.
- Guanosine + Water + proton <-> Ammonium + xanthosine in the cytosol. Guanosine Aminohydrolase (EC 3.5.4.15), encoded by g.239717.CDS.223 or g.239717.CDS.2644.
- Water + Xanthosine 5-phosphate -> hydrogenphosphate + xanthosine in the cytosol. 5-Nucleotidase (XMP) (EC 3.1.3.5), encoded by g.239717.CDS.2742.
- AMP + Water -> Adenine + alpha-D-Ribose 5-phosphate in the cytosol. AMP nucleosidase (EC 3.2.2.4), encoded by g.239717.CDS.1686.
- P(1),P(4)-bis(5-adenosyl) tetraphosphate(4-) + Water -> 2 ADP + 2 proton in the cytosol. Ap4A hydrolase (EC 3.6.1.41), encoded by g.239717.CDS.2692.
- Water + adenosine 3,5-bismonophosphate(4-) -> AMP + hydrogenphosphate in the cytosol. 3, 5-Bisphosphate Nucleotidase (EC 3.1.3.7, 3.1.3.97), no gene assigned.
- ATP + CMP <-> ADP + CDP in the cytosol. Cytidylate Kinase (CMP) (EC 2.7.4.14, 2.7.4.25), encoded by g.239717.CDS.448.
- ATP + CDP <-> ADP + CTP in the cytosol. Nucleoside-Diphosphate Kinase (ATP:CDP) (EC 2.7.4.6), encoded by g.239717.CDS.861.
- CTP + Water + proton -> Ammonium + UTP in the cytosol. dCTP deaminase (EC 3.5.4.13), encoded by g.239717.CDS.1867.
- ATP + Ammonium + UTP -> ADP + CTP + 2 proton + hydrogenphosphate in the cytosol. CTP Synthase (NH3) (EC 6.3.4.2), encoded by g.239717.CDS.1360 or g.239717.CDS.3658.
- CTP + Reduced thioredoxin -> dCTP + Water + Oxidized thioredoxin in the cytosol. ribonucleoside-triphosphate reductase (CTP) (EC 1.17.4.2), encoded by g.239717.CDS.3560.
- dCTP + Water + proton -> dUTP + Ammonium in the cytosol. dCTP deaminase (EC 3.5.4.13), encoded by g.239717.CDS.1867.
- ATP + dUDP <-> ADP + dUTP in the cytosol. Nucleoside-Diphosphate Kinase (ATP:dUDP) (EC 2.7.4.6), encoded by g.239717.CDS.861.
- ATP + dCDP <-> ADP + dCTP in the cytosol. Nucleoside-Diphosphate Kinase (ATP:dCDP) (EC 2.7.4.6), encoded by g.239717.CDS.861.
- ATP + UDP <-> ADP + UTP in the cytosol. Nucleoside-Diphosphate Kinase (ATP:UDP) (EC 2.7.4.6), encoded by g.239717.CDS.861.
- Reduced thioredoxin + UTP -> dUTP + Water + Oxidized thioredoxin in the cytosol. ribonucleoside-triphosphate reductase (UTP) (EC 1.17.4.2), encoded by g.239717.CDS.3560.
- CDP + Reduced thioredoxin -> dCDP + Water + Oxidized thioredoxin in the cytosol. Ribonucleoside-Diphosphate Reductase (CDP) (EC 1.17.4.1), encoded by g.239717.CDS.1996 or g.239717.CDS.1860.
- ATP + dCMP <-> ADP + dCDP in the cytosol. Cytidylate Kinase (dCMP) (EC 2.7.4.13, 2.7.4.14, 2.7.4.25), encoded by g.239717.CDS.448.
- ATP + dGMP <-> ADP + dGDP in the cytosol. Deoxyguanylate Kinase (dGMP:ATP) (EC 2.7.4.12, 2.7.4.13, 2.7.4.8), encoded by g.239717.CDS.968 or g.239717.CDS.968.
- ATP + dGDP <-> ADP + dGTP in the cytosol. Nucleoside-Diphosphate Kinase (ATP:dGDP) (EC 2.7.4.6), encoded by g.239717.CDS.861.
- dGTP + Water -> Deoxyguanosine + triphosphate(5-) in the cytosol. Nucleoside triphosphate tripolyhydrolase (EC 3.1.5.1), encoded by g.239717.CDS.2640.
- AMP + triphosphate(5-) <-> ADP + Diphosphate in the cytosol. adenylate kinase (Inorganic triphosphate) (EC 2.7.4.3), encoded by g.239717.CDS.3703.
- Water + Hypoxanthine + Nicotinamide adenine dinucleotide -> proton + Nicotinamide adenine dinucleotide - reduced + Xanthine in the cytosol. hypoxanthine dehydrogenase (EC 1.17.1.4), encoded by g.239717.CDS.843 or g.239717.CDS.210.
- ATP + GDP <-> ADP + GTP in the cytosol. Nucleoside-Diphosphate Kinase (ATP:GDP) (EC 2.7.4.6), encoded by g.239717.CDS.861.
- dAMP(2-) + Water -> 2-deoxyadenosine + hydrogenphosphate in the cytosol. 5-Nucleotidase (dAMP) (EC 3.1.3.5, 3.1.3.89), encoded by g.239717.CDS.2742.
- 2-deoxyadenosine + Water + proton -> Deoxyinosine + Ammonium in the cytosol. Deoxyadenosine Deaminase (EC 3.5.4.4), encoded by g.239717.CDS.1775.
- AMP + Water -> Adenosine + hydrogenphosphate in the cytosol. 5-Nucleotidase (AMP) (EC 3.1.3.5), encoded by g.239717.CDS.2742.
- Adenosine + ATP -> ADP + AMP + proton in the cytosol. Adenosine Kinase (EC 2.7.1.20, 2.7.1.74), encoded by g.239717.CDS.2477.
- dGMP + Water -> Deoxyguanosine + hydrogenphosphate in the cytosol. 5-Nucleotidase (dGMP) (EC 3.1.3.5, 3.1.3.89), encoded by g.239717.CDS.2742.
- 3,5-cyclic GMP(1-) + Water -> GMP + proton in the cytosol. 3, 5-Cyclic-Nucleotide Phosphodiesterase (EC 3.1.4.17, 3.1.4.35), encoded by g.239717.CDS.1893 or g.239717.CDS.3194.
- Water + Guanosine 3,5-bis(diphosphate) -> GDP + Diphosphate in the cytosol. guanosine-3,5-bis(diphosphate) 3-diphosphatase (EC 3.1.7.2), encoded by g.239717.CDS.604.
- ADP + Reduced thioredoxin -> dADP + Water + Oxidized thioredoxin in the cytosol. Ribonucleoside-Diphosphate Reductase (ADP) (EC 1.17.4.1), encoded by g.239717.CDS.1996 or g.239717.CDS.1860.
- GDP + Reduced thioredoxin -> dGDP + Water + Oxidized thioredoxin in the cytosol. Ribonucleoside-Diphosphate Reductase (GDP) (EC 1.17.4.1), encoded by g.239717.CDS.1996 or g.239717.CDS.1860.
- Reduced thioredoxin + UDP -> dUDP + Water + Oxidized thioredoxin in the cytosol. Ribonucleoside-Diphosphate Reductase (UDP) (EC 1.17.4.1), encoded by g.239717.CDS.1996 or g.239717.CDS.1860.
- ATP + dUMP <-> ADP + dUDP in the cytosol. ATP:dUMP Phosphotransferase (EC 3.2.1.18), encoded by g.239717.CDS.968.
- ATP + Reduced thioredoxin -> dATP + Water + Oxidized thioredoxin in the cytosol. ribonucleoside-triphosphate reductase (ATP) (EC 1.17.4.2), encoded by g.239717.CDS.3560.
- GTP + Reduced thioredoxin -> dGTP + Water + Oxidized thioredoxin in the cytosol. ribonucleoside-triphosphate reductase (GTP) (EC 1.17.4.2), encoded by g.239717.CDS.3560.
- ATP + proton + sulfate -> 5-adenylyl sulfate(2-) + Diphosphate in the cytosol. Sulfate Adenylyltransferase (EC 2.7.7.4), encoded by g.239717.CDS.286 or g.239717.CDS.3046 or g.239717.CDS.3423.
- 5-adenylyl sulfate(2-) + ATP -> ADP + proton + Phosphoadenosine phosphosulfate in the cytosol. Adenylyl-Sulfate Kinase (EC 2.7.1.25), no gene assigned.
- dUMP + 5,10-Methylenetetrahydrofolate -> 7,8-Dihydrofolate + dTMP in the cytosol. Thymidylate Synthase (EC 2.1.1.45), encoded by g.239717.CDS.1219.
- ATP + dTMP -> ADP + dTDP in the cytosol. DTMP Kinase (EC 2.7.4.12, 2.7.4.13, 2.7.4.9), no gene assigned.
- ATP + dTDP <-> ADP + dTTP in the cytosol. Nucleoside-Diphosphate Kinase (ATP:dTDP) (EC 2.7.4.6), encoded by g.239717.CDS.861.
- ATP + UMP <-> ADP + UDP in the cytosol. UMP Kinase (EC 2.7.4.14, 2.7.4.22, 2.7.4.4), encoded by g.239717.CDS.3703 or g.239717.CDS.968.
- Cytidine + ITP(3-) -> CMP + proton + IDP(3-) in the cytosol. ITPcytidine 5-phosphotransferase (EC 2.7.4.14), encoded by g.239717.CDS.448.
- ATP + IDP(3-) <-> ADP + ITP(3-) in the cytosol. Nucleoside-Diphosphate Kinase (ATP:IDP) (EC 2.7.4.6), encoded by g.239717.CDS.861.

Genes: g.239717.CDS.3703, g.239717.CDS.3210, g.239717.CDS.3219, g.239717.CDS.2477, g.239717.CDS.862, g.239717.CDS.1185, g.239717.CDS.2507, g.239717.CDS.1686, g.239717.CDS.2692, g.239717.CDS.1360, g.239717.CDS.3658, g.239717.CDS.448, g.239717.CDS.1775, g.239717.CDS.1867, g.239717.CDS.968, g.239717.CDS.481, g.239717.CDS.843, g.239717.CDS.210, g.239717.CDS.715, g.239717.CDS.704, g.239717.CDS.861, g.239717.CDS.2742, g.239717.CDS.2640, g.239717.CDS.3194, g.239717.CDS.1893, g.239717.CDS.604, g.239717.CDS.1996, g.239717.CDS.1860, g.239717.CDS.3560, g.239717.CDS.286, g.239717.CDS.3046, g.239717.CDS.3423, g.239717.CDS.1219, g.239717.CDS.223, g.239717.CDS.2644

Subsystem: Nucleotide interconversion